MapMan bin: Lipid metabolism > fatty acid biosynthesis > plastidial fatty acid synthase (ptFAS) system > ketoacyl-ACP synthase (ptKAS) activities
Species: Tarenaya hassleriana
Database: MapMan bin assignment (PLAZA 5.0)
Identifier: 5.1.4.2
Parent bin: Lipid metabolism > fatty acid biosynthesis > plastidial fatty acid synthase (ptFAS) system
Child terms with annotated genes: Lipid metabolism > fatty acid biosynthesis > plastidial fatty acid synthase (ptFAS) system > ketoacyl-ACP synthase (ptKAS) activities > ketoacyl-ACP synthase I (2); Lipid metabolism > fatty acid biosynthesis > plastidial fatty acid synthase (ptFAS) system > ketoacyl-ACP synthase (ptKAS) activities > ketoacyl-ACP synthase II (3); Lipid metabolism > fatty acid biosynthesis > plastidial fatty acid synthase (ptFAS) system > ketoacyl-ACP synthase (ptKAS) activities > ketoacyl-ACP synthase III (2)

Lipid metabolism > fatty acid biosynthesis > plastidial fatty acid synthase (ptFAS) system > ketoacyl-ACP synthase (ptKAS) activities > ketoacyl-ACP synthase I (2):
- THA.LOC104812849
- THA.LOC104806123

Lipid metabolism > fatty acid biosynthesis > plastidial fatty acid synthase (ptFAS) system > ketoacyl-ACP synthase (ptKAS) activities > ketoacyl-ACP synthase II (3):
- THA.LOC104813853
- THA.LOC104809050
- THA.LOC104824520

Lipid metabolism > fatty acid biosynthesis > plastidial fatty acid synthase (ptFAS) system > ketoacyl-ACP synthase (ptKAS) activities > ketoacyl-ACP synthase III (2):
- THA.LOC104823549
- THA.LOC104809460
